A KEGG organism pathway
Organism: Alterisphingorhabdus coralli (Prokaryotes > Bacteria > Alphaproteobacteria > Alterisphingorhabdus)
Projected from a reference pathway through KEGG orthologs, so not all of it need apply to this organism.
Only part of this genome's gene assignments is listed here.

[Genes]
* petA (RB602_15045): ubiquinol-cytochrome c reductase iron-sulfur subunit [K00411; EC 7.1.1.8]

The pathway described above: Efferocytosis - Alterisphingorhabdus coralli
KEGG pathway acoa04148
Class: Cellular Processes > Transport and catabolism
